Organism: Camellia sinensis
Source: TeaCyc enzyme list, placed on PMN pathways by enzyme name (computationally predicted pathway/genome database)

Reactions in order:
1. L-glutamine + H2O => L-glutamate + ammonia + H+ (EC 3.5.1.38, 3.5.1.2)
   enzyme: glutaminase, encoded by CSS0039600
2. L-glutamate + ATP => γ-L-glutamyl 5-phosphate + ADP (EC 2.7.2.11)
   enzyme: glutamate 5-kinase, encoded by CSS0012426, CSS0033508, CSS0013546, CSS0036237, CSS0049625
3. γ-L-glutamyl 5-phosphate + NADPH + H+ => L-glutamate 5-semialdehyde + phosphate + NADP+ (EC 1.2.1.41)
   enzyme: glutamate-5-semialdehyde dehydrogenase, encoded by CSS0012426, CSS0033508, CSS0013546, CSS0036237, CSS0049625
4. an electron-transfer quinone + L-proline [in] => an electron-transfer quinol + H+ [in] + (S)-1-pyrroline-5-carboxylate [in] (EC 1.5.5.2; location: inner membrane (sensu Gram-negative Bacteria))
   enzyme: proline dehydrogenase, encoded by CSS0002548, CSS0003182
5. H+ + H2O + (S)-1-pyrroline-5-carboxylate <=> L-glutamate 5-semialdehyde (spontaneous)
6. L-glutamate + L-glutamate 5-semialdehyde => L-ornithine + 2-oxoglutarate (EC 2.6.1.13)
   enzyme: ornithine aminotransferase, encoded by CSS0028491, CSS0030893, CSS0044711, CSS0034369, CSS0017067
   follows step 3
7. H2O + L-arginine => urea + L-ornithine (EC 3.5.3.1)
   enzyme: arginase, encoded by CSS0042374, CSS0002473, CSS0015452
8. L-ornithine + carbamoyl phosphate <=> H+ + L-citrulline + phosphate (EC 2.1.3.3)
   enzyme: ornithine carbamoyltransferase, encoded by CSS0031902, CSS0033638, CSS0015335
   follows step 6

Genes (19): CSS0039600, CSS0012426, CSS0033508, CSS0013546, CSS0036237, CSS0049625, CSS0002548, CSS0003182, CSS0028491, CSS0030893, CSS0044711, CSS0034369, CSS0017067, CSS0042374, CSS0002473, CSS0015452, CSS0031902, CSS0033638, CSS0015335

This is the pathway L-citrulline biosynthesis

Identifier: CITRULBIO-PWY
Pathway class: L-citrulline Biosynthesis
Linked pathways: L-proline -> L-proline biosynthesis I; L-glutamine -> L-glutamine biosynthesis I
Evidence in the reference record: computational

Summary (from the reference record of this pathway):
General Information: L-citrulline is a non-standard amino acid that is not normally incorporated into proteins during protein synthesis. The name citrulline was coined in 1930 from Citrullus lanatus var lanatus, the Latin name of the watermelon, from which it was first isolated. Citrulline might be an import metabolite involved in the shuttling of nitrogen between the mitochondrion and chloroplast. The existence of an ornithine-citrulline shuttle has been speculated. This shuttle would allow the safe transport of the toxic metabolite ammonia in the form of amino acids. The ornithine-citrulline shuttle also provides a means for the transport of carbon dioxide from mitochondria to plastids [PMID 16143558]. L-ornithine is an important precursor in the biosynthesis of polyamines. Note on the pathway's relevance in Arabidopsis: To the best of our knowledge, the pathway presented here has not been confirmed although all the steps of which it is composed have enzymes associated to them (experimentally demonstrated or not). For this reason, we have kept this pathway in the database until further evidence proves or disprove its existence. In plants, the conversion of L-glutamate to L-glutamate-5-semialdehyde is catalyzed by a bifunctional enzyme, δ1-pyrroline-5-carboxylate synthetase, that has both γ-glutamyl kinase and γ-glutamyl phosphate reductase activities [PMID 9223347].
